One subsystem of EMBL GEMs Thioalkalivibrio paradoxus ARh 1, a genome-scale metabolic model of Thioalkalivibrio paradoxus ARh 1: 13 reactions and 13 genes.
The model file names no subsystems; reactions are grouped by the subsystem or pathway that their identifiers have in BiGG, VMH, KEGG or MetaCyc, so a group may be only a fragment of its pathway.

reaction | equation | compartment | EC | gene rule | PMID
Homoserine O trans acetylase | Acetyl-CoA + L-Homoserine <-> Coenzyme A + O Acetyl L homoserine | cytosol | 2.3.1.31 | WP_006746741.1 | -
O acetylhomoserine  thiol  lyase | Hydrogen sulfide + O Acetyl L homoserine -> Acetate + H+ + L-Homocysteine | cytosol | 2.5.1.49 | WP_006748629.1 | -
Adenosylhomocysteinase | S-Adenosyl-L-homocysteine + H2O <-> Adenosine + L-Homocysteine | cytosol | 3.3.1.1 | WP_006746898.1 | -
Methionine synthase | 5-Methyltetrahydrofolate + L-Homocysteine -> H+ + L-Methionine + 5,6,7,8-Tetrahydrofolate | cytosol | 2.1.1.13 | WP_006746829.1 or WP_006748384.1 | -
Methionine adenosyltransferase | ATP + H2O + L-Methionine -> S-Adenosyl-L-methionine + Phosphate + Diphosphate | cytosol | 2.5.1.6 | WP_006746827.1 or WP_006746899.1 or WP_006747780.1 | -
Cytosine 5 methyltransferase | S-Adenosyl-L-methionine + Cytosine <-> S-Adenosyl-L-homocysteine + H+ + 5-Methylcytosine | cytosol | 2.1.1.37 | - | -
Methionine oxidation (spontaneous) | Hydrogen peroxide + L-Methionine -> H2O + L-Methionine Sulfoxide | cytosol | - | none (spontaneous) | -
L-methionine-S-oxide reductase | L-Methionine Sulfoxide + Reduced thioredoxin -> H2O + L-Methionine + Oxidized thioredoxin | cytosol | 1.8.4.14 | WP_025367637.1 or (WP_006746306.1 and WP_025367617.1) or (WP_006746676.1 and WP_025367617.1) | -
Methionine oxidation 2 (spontaneous) | Hydrogen peroxide + L-Methionine -> H2O + L-methionine-R-sulfoxide | cytosol | - | none (spontaneous) | -
L-methionine-R-sulfoxide reductase | L-methionine-R-sulfoxide + Reduced thioredoxin -> H2O + L-Methionine + Oxidized thioredoxin | cytosol | 1.8.4.14 | WP_025367637.1 or (WP_006746306.1 and WP_025367637.1) or (WP_006746676.1 and WP_025367637.1) | -
METS | 5-Methyltetrahydrofolate + L-Homocysteine -> L-Methionine + 5,6,7,8-Tetrahydrofolate | cytosol | 2.1.1.13 | WP_006746829.1 or WP_006748384.1 | -
Homoserine O-succinyltransferase | L-Homoserine + Succinyl-CoA -> Coenzyme A + O-Succinyl-L-homoserine | cytosol | 2.3.1.46 | WP_006746334.1 | -
O-succinylhomoserine lyase (H2S) | Hydrogen sulfide + O-Succinyl-L-homoserine -> H+ + L-Homocysteine + Succinate | cytosol | 2.5.1.48 | - | -

Genes: WP_006746898.1, WP_006748629.1, WP_006746741.1, WP_006746334.1, WP_006746827.1, WP_006746899.1, WP_006747780.1, WP_006746829.1, WP_006748384.1, WP_025367637.1, WP_006746306.1, WP_025367617.1, WP_006746676.1

Subsystem: Methionine Metabolism